Organism: Candidatus Phytoplasma australiense, genome GCA_000069925.1 (Mycoplasmota); 9 of 18 orthologous groups of one pathway present.

- Pgi, Glucose-6-phosphate isomerase (COG0166; EC 5.3.1.9): PA0166 (CAM11501.1, 427 aa)
- PfkA, 6-phosphofructokinase, ATP- or PPi-dependent (COG0205; EC 2.7.1.11;EC 2.7.1.90): PA0164 (CAM11499.1, 324 aa)
- Fba, Fructose bisphosphate aldolase, class II (COG0191; EC 4.1.2.13): PA0512 (CAM11846.1, 288 aa)
- TpiA, Triosephosphate isomerase (COG0149; EC 5.3.1.1): PA0514 (CAM11848.1, 268 aa)
- GapA, Glyceraldehyde-3-phosphate dehydrogenase (COG0057; EC 1.2.1.12): PA0510 (CAM11844.1, 335 aa)
- Pgk, 3-phosphoglycerate kinase (COG0126; EC 2.7.2.3): PA0511 (CAM11845.1, 401 aa)
- GpmI, Phosphoglycerate mutase, BPG-independent (COG0696; EC 5.4.2.12): PA0060 (CAM11395.1, 516 aa)
- Eno, Enolase (COG0148; EC 4.2.1.11): PA0059 (CAM11394.1, 430 aa)
- PykF, Pyruvate kinase (COG0469; EC 2.7.1.40): PA0061 (CAM11396.1, 451 aa)
Not found in this genome: Glk (COG0837), Hxk (COG5026), OxdD (COG2140), RbsK (COG0524), Pfk2 (COG4809), Fba1 (COG3588), FbaB (COG1830), GpmA (COG0588), ApgM (COG3635)

Pathway or system: Glycolysis.
